Aromatic amino acid biosynthesis in Halobellus ramosii DSM 26177

Genome GCF_024498335.1 (Euryarchaeota); 15 of 23 orthologous groups present.

- AroD, 3-dehydroquinate dehydratase (COG0710; EC 4.2.1.10): NO362_RS07555 (WP_121568203.1, 247 aa)
- AroE, Shikimate 5-dehydrogenase (COG0169; EC 1.1.1.25): NO362_RS05545 (WP_256546421.1, 268 aa)
- AroK2, Archaeal shikimate kinase (COG1685; EC 2.7.1.71): NO362_RS08415 (WP_256544876.1, 283 aa)
- AroA, 5-enolpyruvylshikimate-3-phosphate synthase (COG0128; EC 2.5.1.19): NO362_RS08910 (WP_256544945.1, 433 aa)
- AroC, Chorismate synthase (COG0082; EC 4.2.3.5): NO362_RS08900 (WP_256544943.1, 383 aa)
- PheA, Chorismate mutase (COG1605; EC 5.4.99.5): NO362_RS08410 (WP_256288346.1, 99 aa)
- PheA2, Prephenate dehydratase (COG0077; EC 4.2.1.51): NO362_RS04770 (WP_121569062.1, 268 aa)
- TyrA, Prephenate dehydrogenase (COG0287; EC 1.3.1.12): NO362_RS07400 (WP_256544740.1, 260 aa)
- TrpE, Anthranilate/para-aminobenzoate synthases component I (COG0147): NO362_RS11025 (WP_256545290.1, 580 aa)
- PabA, Anthranilate/para-aminobenzoate synthase component II (glutamine amidotransferase) (COG0512): NO362_RS11020 (WP_256545289.1, 230 aa)
- TrpD, Anthranilate phosphoribosyltransferase glycosyltransferase domain (COG0547; EC 2.4.2.18): NO362_RS10900 (WP_256545267.1, 357 aa), NO362_RS11035 (WP_256545292.1, 340 aa)
- TrpF, Phosphoribosylanthranilate isomerase (COG0135; EC 5.3.1.24): NO362_RS11030 (WP_256545291.1, 227 aa)
- TrpC, Indole-3-glycerol phosphate synthase (COG0134; EC 4.1.1.48): NO362_RS06345 (WP_256546540.1, 292 aa)
- TrpA, Tryptophan synthase alpha chain (COG0159; EC 4.2.1.20): NO362_RS06335 (WP_256546538.1, 279 aa)
- TrpB, Tryptophan synthase beta chain (COG0133; EC 4.2.1.20): NO362_RS06340 (WP_256546539.1, 415 aa), NO362_RS07640 (WP_256544775.1, 383 aa)
Not found in this genome: AroGA (COG2876), AroG1 (COG0722), AroG2 (COG3200), AroB (COG0337), AroQ (COG0757), AroK (COG0703), AroH (COG4401), TrpB2 (COG1350)
